Organism: Syntrophobotulus glycolicus DSM 8271, genome GCF_000190635.1 (Clostridia); 11 of 11 orthologous groups of one pathway present.

- PrsA, Phosphoribosylpyrophosphate synthetase (COG0462; EC 2.7.6.1): SGLY_RS00990 (WP_013623437.1, 313 aa)
  D-ribose 5-phosphate + ATP = 5-phospho-alpha-D-ribose 1-diphosphate + AMP + H(+)
- HisG, ATP phosphoribosyltransferase (COG0040; EC 2.4.2.17): SGLY_RS03635 (WP_013623943.1, 233 aa)
  1-(5-phospho-beta-D-ribosyl)-ATP + diphosphate = 5-phospho-alpha-D-ribose 1-diphosphate + ATP
- HisI2, Phosphoribosyl-ATP pyrophosphohydrolase (COG0140; EC 3.6.1.31): SGLY_RS03670 (WP_041444997.1, 222 aa)
  1-(5-phospho-beta-D-ribosyl)-ATP + H2O = 1-(5-phospho-beta-D-ribosyl)-5'-AMP + diphosphate + H(+)
- HisI1, Phosphoribosyl-AMP cyclohydrolase (COG0139; EC 3.5.4.19): SGLY_RS03670 (WP_041444997.1, 222 aa)
  1-(5-phospho-beta-D-ribosyl)-5'-AMP + H2O = 1-(5-phospho-beta-D-ribosyl)-5-[(5-phospho-beta-D-ribosylamino)methylideneamino]imidazole-4-carboxamide
- HisA, Phosphoribosylformimino-5-aminoimidazole carboxamide ribonucleotide (ProFAR) isomerase (COG0106; EC 5.3.1.16): SGLY_RS03660 (WP_013623948.1, 249 aa)
  1-(5-phospho-beta-D-ribosyl)-5-[(5-phospho-beta-D-ribosylamino)methylideneamino]imidazole-4-carboxamide = 5-[(5-phospho-1-deoxy-D-ribulos-1-ylimino)methylamino]-1-(5-phospho-beta-D-ribosyl)imidazole-4-carboxamide
- HisF, Imidazole glycerol-phosphate, synthase subunit (COG0107; EC 4.3.2.10): SGLY_RS03665 (WP_013623949.1, 252 aa)
  5-[(5-phospho-1-deoxy-D-ribulos-1-ylimino)methylamino]-1-(5-phospho-beta-D-ribosyl)imidazole-4-carboxamide + L-glutamine = D-erythro-1-(imidazol-4-yl)glycerol 3-phosphate + 5-amino-1-(5-phospho-beta-D-ribosyl)imidazole-4-carboxamide + L-glutamate + H(+)
- HisH, Imidazole glycerol-phosphate synthase, glutamine amidotransferase subunit (COG0118; EC 4.3.2.10): SGLY_RS03655 (WP_013623947.1, 208 aa)
  5-[(5-phospho-1-deoxy-D-ribulos-1-ylimino)methylamino]-1-(5-phospho-beta-D-ribosyl)imidazole-4-carboxamide + L-glutamine = D-erythro-1-(imidazol-4-yl)glycerol 3-phosphate + 5-amino-1-(5-phospho-beta-D-ribosyl)imidazole-4-carboxamide + L-glutamate + H(+)
- HisB2, Imidazole glycerol-phosphate dehydratase (COG0131; EC 4.2.1.19): SGLY_RS03650 (WP_013623946.1, 194 aa)
  D-erythro-1-(imidazol-4-yl)glycerol 3-phosphate = 3-(imidazol-4-yl)-2-oxopropyl phosphate + H2O
- HisB1/GmhB, Histidinol phosphatase, HAD superfamily (COG0241; EC 3.1.3.15): SGLY_RS07575 (WP_013624688.1, 429 aa)
  L-histidinol phosphate + H2O = L-histidinol + phosphate
- HIS2, Histidinol phosphatase, PHP family (COG1387; EC 3.1.3.15): SGLY_RS03255 (WP_013623865.1, 252 aa), SGLY_RS15595 (WP_013626150.1, 259 aa)
  L-histidinol phosphate + H2O = L-histidinol + phosphate
- HisD, Histidinol dehydrogenase (COG0141; EC 1.1.1.23): SGLY_RS03640 (WP_013623944.1, 426 aa)
  L-histidinol + 2 NAD(+) + H2O = L-histidine + 2 NADH + 3 H(+)

Pathway or system: Histidine biosynthesis.
